Tricarboxylic acid cycle and glyoxylate/dicarboxylate metabolism in Macaca mulatta
Subsystem of 9544 (GEMsforTrophicLevels), a genome-scale metabolic model of Macaca mulatta. It holds 46 reactions and 53 genes.

- H+ + oxalosuccinate => AKG + CO2 in the cytosol. HMR_4111 (EC 1.1.1.42), encoded by IDH2 or IDH1. PMID 16489927, 9866202.
- H+ + oxalosuccinate => AKG + CO2 in the mitochondria. HMR_4112 (EC 1.1.1.42), encoded by IDH2 or IDH1. PMID 16489927, 9866202.
- AKG + H+ + thiamin-PP => 3-carboxy-1-hydroxypropyl-ThPP + CO2 in the mitochondria. HMR_4209 (EC 1.2.4.2), encoded by OGDHL or OGDH or ENSMMUG00000017139. PMID 10676873, 3207422.
- 3-carboxy-1-hydroxypropyl-ThPP + lipoamide => S-succinyldihydrolipoamide + thiamin-PP in the mitochondria. HMR_6413 (EC 1.2.4.2), encoded by OGDHL or OGDH or ENSMMUG00000017139. PMID 10676873.
- CoA + S-succinyldihydrolipoamide <=> dihydrolipoamide + succinyl-CoA in the mitochondria. HMR_6414 (EC 2.3.1.61), encoded by DLST. PMID 8076640, 9620315.
- acetoacetate + succinyl-CoA => acetoacetyl-CoA + succinate in the mitochondria. HMR_3787 (EC 2.8.3.5), encoded by OXCT1. PMID 8751852.
- CoA + GTP + succinate <=> GDP + Pi + succinyl-CoA in the mitochondria. HMR_4147 (EC 6.2.1.4), encoded by (SUCLG1 and SUCLG2) or (SUCLG1 and SUCLA2). PMID 2943604, 3422742, 3956747, 9765291.
- ADP + Pi + succinyl-CoA <=> ATP + CoA + succinate in the mitochondria. HMR_4152 (EC 6.2.1.5), encoded by (SUCLG1 and SUCLG2) or (SUCLG1 and SUCLA2). PMID 2943604, 3956747, 9765291.
- fumarate + ubiquinol <=> succinate + ubiquinone in the mitochondria. HMR_4652 (EC 1.3.5.1), encoded by (SDHB or ENSMMUG00000050077) and SDHA and SDHD. PMID 2843227.
- FADH2 + fumarate <=> FAD + succinate in the mitochondria. HMR_8743 (EC 1.3.5.1), encoded by (SDHB or ENSMMUG00000050077) and SDHA and SDHD.
- AKG + CoA + NAD+ => CO2 + NADH + succinyl-CoA in the mitochondria. HMR_5297 (EC 1.2.4.2), encoded by OGDH and DLST and DLD. PMID 18004749, 18206986, 3207422.
- AKG + H+ + lipoamide => CO2 + S-succinyldihydrolipoamide in the mitochondria. HMR_6411 (EC 1.2.4.2), encoded by OGDHL or OGDH or ENSMMUG00000017139. PMID 10676873.
- H+ + oxalosuccinate => AKG + CO2 in the peroxisome. HMR_4113 (EC 1.1.1.42), encoded by IDH2 or IDH1. PMID 16489927, 9866202.
- ATP + citrate + CoA => acetyl-CoA + ADP + OAA + Pi in the cytosol. HMR_4149 (EC 2.3.3.8), encoded by ACLY. PMID 1371749, 7417478.
- H+ + NADH + OAA <=> malate + NAD+ in the cytosol. HMR_4139 (EC 1.1.1.37), encoded by MDH1 or MDH1B. PMID 6625603, 7305925.
- fumarate + H2O <=> malate in the cytosol. HMR_4408 (EC 4.2.1.2), encoded by FH. PMID 7287666.
- fumarate + H2O <=> malate in the mitochondria. HMR_4410 (EC 4.2.1.2), encoded by FH. PMID 7287666.
- H+ + NADH + OAA <=> malate + NAD+ in the mitochondria. HMR_4141 (EC 1.1.1.37), encoded by MDH2. PMID 6625603, 7305925.
- citrate <=> isocitrate in the cytosol. HMR_4454 (EC 4.2.1.3), encoded by ACO1 or IREB2. PMID 15263083, 16511074.
- isocitrate + NADP+ => AKG + CO2 + NADPH in the cytosol. HMR_0710 (EC 1.1.1.42), encoded by IDH2 or IDH1. PMID 10521434, 15173171.
- H+ + NADPH + oxalosuccinate <=> isocitrate + NADP+ in the cytosol. HMR_4585 (EC 1.1.1.42), encoded by IDH2 or IDH1. PMID 10521434, 16489927, 9866202.
- cis-aconitate + H2O <=> citrate in the mitochondria. HMR_4458 (EC 4.2.1.3), encoded by ACO2 or ACO1. PMID 15263083, 16511074.
- citrate + CoA + H+ <=> acetyl-CoA + H2O + OAA in the mitochondria. HMR_4145 (EC 2.3.3.1, 2.3.3.3), encoded by ENSMMUG00000002483. PMID 12549038.
- citrate <=> isocitrate in the mitochondria. HMR_4456 (EC 4.2.1.3), encoded by ACO2 or ACO1. PMID 15263083, 16511074.
- isocitrate + NAD+ => AKG + CO2 + NADH in the mitochondria. HMR_3957 (EC 1.1.1.41), encoded by IDH3G or IDH3A or IDH3B.
- isocitrate + NADP+ => AKG + CO2 + NADPH in the mitochondria. HMR_3958 (EC 1.1.1.42), encoded by IDH2 or IDH1.
- H+ + NADPH + oxalosuccinate <=> isocitrate + NADP+ in the mitochondria. HMR_4586 (EC 1.1.1.42), encoded by IDH2 or IDH1. PMID 10521434, 16489927, 9866202.
- H+ + NADH + oxalosuccinate <=> isocitrate + NAD+ in the mitochondria. HMR_4588 (EC 1.1.1.42), encoded by IDH2 or IDH1. PMID 10521434, 16489927, 18484410, 9866202.
- cis-aconitate + H2O <=> isocitrate in the mitochondria. HMR_4589 (EC 4.2.1.3), encoded by ACO2 or ACO1. PMID 15263083, 16511074.
- citrate => acetate + OAA in the mitochondria. HMR_5294 (EC 4.1.-.-), encoded by CLYBL. PMID 11741334.
- H+ + hydroxypyruvate + NADPH => glycerate + NADP+ in the cytosol. HMR_4465 (EC 1.1.1.79, 1.1.1.81), encoded by GRHPR. PMID 2689175, 4835376, 8120891, 9463747.
- ATP + glycerate => 2-phospho-D-glycerate + ADP + H+ in the cytosol. HMR_8781, no gene assigned.
- H+ + NADPH + oxalosuccinate <=> isocitrate + NADP+ in the peroxisome. HMR_4587 (EC 1.1.1.42), encoded by IDH2 or IDH1. PMID 10521434, 16489927, 9866202.
- glycolate + O2 => glyoxalate + H2O2 in the peroxisome. HMR_7706 (EC 1.1.3.15), encoded by HAO1 or HAO2.
- glyoxalate + H2O + O2 => H+ + H2O2 + oxalate in the peroxisome. HMR_7704 (EC 1.1.3.15), encoded by HAO1 or HAO2.
- D-xylulose-1-phosphate <=> DHAP + glycolaldehyde in the cytosol. HMR_8773 (EC 4.1.2.13), encoded by ALDOA or ALDOC or ALDOB or ENSMMUG00000060657.
- glycolaldehyde + H2O + NAD+ => glycolate + 2 H+ + NADH in the cytosol. HMR_8775 (EC 1.2.1.4, 1.2.1.5), encoded by ALDH3A1 or ALDH1A3 or ALDH3A2 or ALDH9A1 or ALDH7A1 or ALDH3B2.
- H+ + hydroxypyruvate => CO2 + glycolaldehyde in the cytosol. HMR_8774, no gene assigned.
- H+ + hydroxypyruvate => CO2 + glycolaldehyde in the mitochondria. HMR_8777, no gene assigned.
- glycolaldehyde + H2O + NAD+ => glycolate + 2 H+ + NADH in the mitochondria. HMR_8778 (EC 1.2.1.3), encoded by ALDH1B1 or ALDH3A2 or ALDH9A1 or ALDH7A1.
- glyoxalate + H+ + NADPH => glycolate + NADP+ in the mitochondria. HMR_8779, encoded by GRHPR.
- glyoxalate + H2O + NAD+ => 2 H+ + NADH + oxalate in the cytosol. HMR_8780 (EC 1.1.1.27), encoded by UEVLD or LOC706110 or LDHAL6A or LDHC or LOC693802 or LDHD or ENSMMUG00000028941 or ENSMMUG00000031412 or LDHAL6B.
- H+ + hydroxypyruvate + NADH => glycerate + NAD+ in the cytosol. HMR_8782 (EC 1.1.1.79, 1.1.1.81), encoded by GRHPR.
- 3 H+ + 2 hydroxypyruvate + NADH => NAD+ + 2 (S)-Glycerate in the cytosol. Hydroxypyruvate Reductase (NADH) (EC 1.1.1.27), encoded by ((LOC706110 or LOC693802 or ENSMMUG00000028941 or ENSMMUG00000031412) and (LOC696854 or LDHA)) or LOC706110 or LDHAL6A or LDHC or LOC693802 or LOC696854 or LDHD or ENSMMUG00000028941 or LDHA or ENSMMUG00000031412 or LDHAL6B. PMID 14635115, 5635456.
- NAD+ + malate <=> H+ + NADH + OAA in the peroxisome. Malate Dehydrogenase, Peroxisomal, no gene assigned. PMID 17173541.
- citrate => acetate + OAA in the cytosol. Citrate Lyase (EC 4.1.3.6), encoded by CLYBL. PMID 11741334.